One subsystem of EMBL GEMs Paenisporosarcina indica PN2, a genome-scale metabolic model of Paenisporosarcina indica PN2: 6 reactions and 7 genes.
The model file names no subsystems; reactions are grouped by the subsystem or pathway that their identifiers have in BiGG, VMH, KEGG or MetaCyc, so a group may be only a fragment of its pathway.

1. R R  butanediol dehydrogenase, EC 1.1.1.4
   Nicotinamide adenine dinucleotide + R R 2 3 Butanediol <=> H+ + Nicotinamide adenine dinucleotide - reduced + R Acetoin  (cytosol)
   Genes: WP_075618903.1

2. Acetoin dehydrogenase, EC 1.1.1.303
   Nicotinamide adenine dinucleotide + R Acetoin => H+ + Nicotinamide adenine dinucleotide - reduced + Diacetyl  (cytosol)
   Genes: WP_075619119.1

3. Acetoin dehydrogenase
   Nicotinamide adenine dinucleotide phosphate + R Acetoin => H+ + Nicotinamide adenine dinucleotide phosphate - reduced + Diacetyl  (cytosol)
   Genes: WP_075619119.1

4. Butyrate kinase, EC 2.7.2.7
   ATP + Butyrate (n-C4:0) => ADP + Butanoyl phosphate  (cytosol)
   Genes: WP_075618036.1

5. Phosphate butyryltransferase, EC 2.3.1.19
   Butanoyl-CoA + Phosphate <=> Coenzyme A + Butanoyl phosphate  (cytosol)
   Genes: WP_075618038.1 or WP_075618425.1

6. HCO3 equilibration reaction, EC 4.2.1.1
   CO2 + H2O <=> H+ + Bicarbonate  (cytosol)
   Genes: WP_075619009.1 or WP_075619136.1 (can also be spontaneous)

Subsystem: Butanoate metabolism